Organism: Macaca mulatta

Ligands in cell-cell communication lists:
- C1QA: listed by ConnectomeDB2025; inferred from the human pair; PMID 10528211
- C3: listed by ConnectomeDB2025; inferred from the human pair; PMID 10382758, 9988761
- CRP: listed by ConnectomeDB2025; inferred from the human pair; PMID 8906746
- LOC723314: listed by ConnectomeDB2025; inferred from the human pair; PMID 8422437, 10528211

Receptor: CR1